DTTP biosynthesis in Caldicellulosiruptor saccharolyticus DSM 8903

Class: Pyrimidine metabolism. Proteins placed by automatic annotation (unreviewed entries).

Member: thymidylate synthase (FAD) (EC 2.1.1.148). Genes: thyX (Csac_1367, A4XJ84)
  dUMP + (6R)-5,10-methylene-5,6,7,8-tetrahydrofolate + NADPH + H(+) = dTMP + (6S)-5,6,7,8-tetrahydrofolate + NADP(+) [RHEA:29043]
